Purine nucleoside salvage in Dysgonomonas mossii DSM 22836

Class: Purine metabolism. Proteins placed by automatic annotation (unreviewed entries).

Other members. Genes: HMPREF9456_00214 (F8WWK6)
